Organism: Gracilibacillus kekensis. Proteins placed by automatic annotation (unreviewed entries).

Sub-pathway: acetyl-CoA from myo-inositol
Step 7 of 7: methylmalonate-semialdehyde dehydrogenase (CoA acylating) (EC 1.2.1.27). Genes: iolA (SAMN05216179_0399, A0A1M7JKL9)
  3-oxopropanoate + NAD(+) + CoA + H2O = hydrogencarbonate + acetyl-CoA + NADH + H(+) [RHEA:76615]
  2-methyl-3-oxopropanoate + NAD(+) + CoA + H2O = propanoyl-CoA + hydrogencarbonate + NADH + H(+) [RHEA:20804]

Pathway: myo-inositol degradation into acetyl-CoA (polyol metabolism) in Gracilibacillus kekensis.
